tRNA modification in Niastella koreensis GR20-10

Genome GCF_000246855.1 (Bacteroidota); 38 of 67 orthologous groups present.

- DusA, tRNA-dihydrouridine synthase (COG0042; EC 1.3.1.91): NIAKO_RS05455 (WP_014217397.1, 345 aa), NIAKO_RS32555 (WP_014222751.1, 346 aa)
- MiaA, tRNA A37 N6-isopentenylltransferase MiaA (COG0324; EC 2.5.1.75): NIAKO_RS09800 (WP_014218259.1, 302 aa)
- MiaB, tRNA A37 methylthiotransferase MiaB (COG0621; EC 2.8.4.3): NIAKO_RS05870 (WP_014217481.1, 494 aa), NIAKO_RS12700 (WP_014218831.1, 435 aa), NIAKO_RS14395 (WP_014219175.1, 429 aa)
- MiaE, tRNA isopentenyl-2-thiomethyl-A37 hydroxylase MiaE (COG4445): NIAKO_RS07545 (WP_014217819.1, 202 aa)
- TsaB, tRNA A37 threonylcarbamoyladenosine modification protein TsaB (COG1214): NIAKO_RS32835 (WP_081195802.1, 280 aa)
- TsaC, tRNA A37 threonylcarbamoyladenosine synthetase subunit TsaC/SUA5/YrdC (COG0009; EC 2.7.7.87): NIAKO_RS09780 (WP_014218255.1, 189 aa), NIAKO_RS32060 (WP_014222650.1, 206 aa)
- TsaD, tRNA A37 threonylcarbamoyltransferase TsaD (COG0533; EC 2.3.1.234): NIAKO_RS14895 (WP_207622436.1, 347 aa)
- TsaE, tRNA A37 threonylcarbamoyladenosine biosynthesis protein TsaE (COG0802): NIAKO_RS34235 (WP_014223086.1, 137 aa)
- TcdA, tRNA A37 threonylcarbamoyladenosine dehydratase (COG1179): NIAKO_RS29570 (WP_014222142.1, 579 aa)
- TrmB, tRNA G46 N7-methylase TrmB (COG0220; EC 2.1.1.33): NIAKO_RS17130 (WP_014219700.1, 202 aa), NIAKO_RS17140 (WP_014219702.1, 204 aa), NIAKO_RS31915 (WP_014222620.1, 236 aa)
- TrmD, tRNA G37 N-methylase TrmD (COG0336; EC 2.1.1.228): NIAKO_RS34590 (WP_014223158.1, 226 aa)
- MnmA, tRNA U34 2-thiouridine synthase MnmA/TrmU, contains the PP-loop ATPase domain (COG0482; EC 2.8.1.13): NIAKO_RS24790 (WP_014221197.1, 367 aa)
- MnmC, tRNA U34 5-methylaminomethyl-2-thiouridine-forming methyltransferase MnmC (COG4121; EC 2.1.1.61): NIAKO_RS29865 (WP_014222201.1, 229 aa)
- MnmE, tRNA U34 5-carboxymethylaminomethyl modifying GTPase MnmE/TrmE (COG0486): NIAKO_RS34870 (WP_014223217.1, 461 aa)
- MnmG, tRNA U34 5-carboxymethylaminomethyl modifying enzyme MnmG/GidA (COG0445): NIAKO_RS31195 (WP_014222472.1, 620 aa)
- PcnB, tRNA nucleotidyltransferase/poly(A) polymerase (COG0617; EC 2.7.7.72): NIAKO_RS09790 (WP_014218257.1, 515 aa)
- QueA, S-adenosylmethionine:tRNA-ribosyltransferase-isomerase (queuine synthetase) (COG0809; EC 2.4.99.17): NIAKO_RS24840 (WP_014221206.1, 349 aa), NIAKO_RS35970 (WP_014223437.1, 409 aa)
- QueD, 6-pyruvoyl-tetrahydropterin synthase (COG0720; EC 4.1.2.50): NIAKO_RS04800 (WP_014217269.1, 118 aa), NIAKO_RS24950 (WP_014221229.1, 136 aa), NIAKO_RS24955 (WP_014221230.1, 137 aa)
- QueE, 7-carboxy-7-deazaguanine synthase NrdG/QueE (COG0602; EC:4.3.99.3): NIAKO_RS00825 (WP_041346157.1, 205 aa)
- QueFC, NADPH-dependent 7-cyano-7-deazaguanine reductase QueF, C-terminal domain (COG0780; EC 1.7.1.13): NIAKO_RS00570 (WP_014216433.1, 150 aa)
- QueG, Epoxyqueuosine reductase QueG (queuosine biosynthesis) (COG1600; EC 1.17.99.6): NIAKO_RS04710 (WP_014217256.1, 309 aa)
- SpoU, tRNA G18 (ribose-2'-O)-methylase SpoU (COG0566; EC 2.1.1.34): NIAKO_RS05820 (WP_014217471.1, 212 aa), NIAKO_RS07520 (WP_014217814.1, 256 aa), NIAKO_RS09900 (WP_014218279.1, 245 aa), NIAKO_RS21750 (WP_041349123.1, 175 aa)
- TadA, tRNA(Arg) A34 adenosine deaminase TadA (COG0590; EC 3.5.4.33): NIAKO_RS19400 (WP_014220150.1, 158 aa), NIAKO_RS32515 (WP_014222742.1, 145 aa)
- RluF, tRNA(Tyr)-35 pseudouridylate synthase RluF (COG1187): NIAKO_RS10015 (WP_014218301.1, 360 aa), NIAKO_RS32615 (WP_014222763.1, 194 aa), NIAKO_RS39500 (WP_242675415.1, 426 aa)
- Tgt, Queuine/archaeosine tRNA-ribosyltransferase (COG0343; EC 2.4.2.29): NIAKO_RS26850 (WP_014221606.1, 379 aa)
- Thg1, tRNA(His) 5'-end guanylyltransferase (COG4021; EC 2.7.7.79): NIAKO_RS25590 (WP_014221354.1, 259 aa)
- TilS, tRNA(Ile)-lysidine synthase TilS/MesJ or tRNA-C32 2-thiocytidine synthase TtcA (COG0037; EC 6.3.4.19;EC 2.8.1.-): NIAKO_RS20320 (WP_014220325.1, 493 aa)
- Trm4, tRNA-C34 or C48 C5-methylase Trm4/Trm9 (COG0144; EC:2.1.1.229;EC 2.1.1.-): NIAKO_RS22490 (WP_014220754.1, 472 aa), NIAKO_RS24775 (WP_014221194.1, 405 aa)
- TrmA, tRNA/tmRNA/rRNA uracil-C5-methylase, TrmA/RlmC/RlmD family (COG2265; EC 2.1.1.35;EC 2.1.1.189;EC 2.1.1.190): NIAKO_RS29890 (WP_014222206.1, 470 aa)
- Dcm, tRNA-C38 C5-methylase DNMT2/TRDMT1 (COG0270; EC 2.1.1.204): NIAKO_RS16755 (WP_049815548.1, 201 aa)
- CmoB, tRNA-U34 carboxymethyltransferase CmoB (COG0500; EC 2.5.1.-): NIAKO_RS25455 (WP_014221328.1, 348 aa), NIAKO_RS27205 (WP_014221674.1, 231 aa)
- CmoM, tRNA-U34 5-carboxymethoxyuridine methylase CmoM (COG2227; EC:2.1.1.-): NIAKO_RS02890 (WP_014216894.1, 274 aa), NIAKO_RS08330 (WP_165761336.1, 203 aa), NIAKO_RS11605 (WP_014218606.1, 272 aa), NIAKO_RS14425 (WP_014219181.1, 286 aa), NIAKO_RS14830 (WP_014219263.1, 256 aa), NIAKO_RS17405 (WP_014219753.1, 237 aa), NIAKO_RS21615 (WP_014220580.1, 299 aa), NIAKO_RS21785 (WP_014220614.1, 247 aa), NIAKO_RS27345 (WP_014221701.1, 1035 aa), NIAKO_RS27365 (WP_014221705.1, 239 aa), NIAKO_RS33285 (WP_165761215.1, 232 aa)
- TapT, tRNA-U47 aminocarboxypropyltransferase TapT (COG1187; EC:2.5.1.25): NIAKO_RS10015 (WP_014218301.1, 360 aa), NIAKO_RS32615 (WP_014222763.1, 194 aa), NIAKO_RS39500 (WP_242675415.1, 426 aa)
- TrmN6, tRNA1(Val) A37 N6-methylase TrmN6 (COG4123; EC 2.1.1.223): NIAKO_RS14900 (WP_049815529.1, 218 aa), NIAKO_RS32180 (WP_014222674.1, 266 aa)
- TrmR, tRNA 5-hydroxyU34 O-methylase TrmR/YrrM (COG4122; EC 2.1.1.-): NIAKO_RS02085 (WP_014216737.1, 221 aa), NIAKO_RS22520 (WP_014220760.1, 265 aa), NIAKO_RS27095 (WP_014221654.1, 212 aa), NIAKO_RS33240 (WP_014222886.1, 185 aa)
- TruA, tRNA-U38,U39,U40 pseudouridine synthase TruA (COG0101; EC 5.4.99.12): NIAKO_RS25245 (WP_014221286.1, 255 aa)
- TruB, tRNA-U55 pseudouridine synthase TruB (COG0130; EC 5.4.99.25): NIAKO_RS09890 (WP_014218277.1, 228 aa)
- Tyw1, Wyosine [tRNA(Phe)-imidazoG37] synthetase (COG0731; EC 4.1.3.44): NIAKO_RS10260 (WP_014218351.1, 433 aa)
Not found in this genome: Bud32 (COG3642), Pcc1 (COG2892), Trm11 (COG1041), QueC (COG0603), CCA1 (COG1746), Cgi121 (COG1617), Gcd14 (COG2519), Pus10 (COG1258), SEN2 (COG1676), SelU (COG2603), Tan1 (COG1818), TiaS (COG1571), TmcA (COG1444), TmcAL (COG1323), Trl1 (COG5324), Trm5 (COG2520), Trm7 (COG0293), TrmFO (COG1206), TrmJ (COG0565), TrmK (COG2384), TrmL (COG0219), TrmO (COG1720), TrmY (COG1901), Trm1 (COG1867), Trm10 (COG2419), Trm14 (COG0116), TruD (COG0585), Tyw3 (COG1590),  (COG2117)
